Organism: Inhella crocodyli. Proteins placed by automatic annotation (unreviewed entries).

Member: apolipoprotein N-acyltransferase (EC 2.3.1.269). Genes: lnt (EOD73_01950, A0A3S2UH15), lnt (EOD73_10375, A0A3S2VGF7)
  N-terminal S-1,2-diacyl-sn-glyceryl-L-cysteinyl-[lipoprotein] + a glycerophospholipid = N-acyl-S-1,2-diacyl-sn-glyceryl-L-cysteinyl-[lipoprotein] + a 2-acyl-sn-glycero-3-phospholipid + H(+) [RHEA:48228]

Pathway: lipoprotein biosynthesis (N-acyl transfer) (protein modification) in Inhella crocodyli.
